L-lysine biosynthesis via DAP pathway in Photobacterium aquimaris

Class: Amino-acid biosynthesis. Proteins placed by automatic annotation (unreviewed entries).

Sub-pathway: (S)-tetrahydrodipicolinate from L-aspartate
Step 1 of 4: aspartate kinase (EC 2.7.2.4). Genes: lysC_1 (PAQU9191_02427, A0A1Y6KYA4), lysC_2 (PAQU9191_02650, A0A1Y6L148)
  L-aspartate + ATP = 4-phospho-L-aspartate + ADP [RHEA:23776]
Step 1 of 4: aspartate kinase (EC 2.7.2.4); homoserine dehydrogenase (EC 1.1.1.3). Genes: thrA (PAQU9191_03083, A0A1Y6L024)
  L-aspartate + ATP = 4-phospho-L-aspartate + ADP [RHEA:23776]
  L-homoserine + NAD(+) = L-aspartate 4-semialdehyde + NADH + H(+) [RHEA:15757]
  L-homoserine + NADP(+) = L-aspartate 4-semialdehyde + NADPH + H(+) [RHEA:15761]
Step 1 of 4: aspartate kinase (EC 2.7.2.4); homoserine dehydrogenase (EC 1.1.1.3). Genes: metL (PAQU9191_02945, A0A1Y6KZQ1)
  L-aspartate + ATP = 4-phospho-L-aspartate + ADP [RHEA:23776]
  L-homoserine + NADP(+) = L-aspartate 4-semialdehyde + NADPH + H(+) [RHEA:15761]
  L-homoserine + NAD(+) = L-aspartate 4-semialdehyde + NADH + H(+) [RHEA:15757]
Step 2 of 4: aspartate-semialdehyde dehydrogenase (EC 1.2.1.11). Genes: asd1 (PAQU9191_02122, A0A1Y6KXW2), asd2 (PAQU9191_02217, A0A1Y6L025)
  L-aspartate 4-semialdehyde + phosphate + NADP(+) = 4-phospho-L-aspartate + NADPH + H(+) [RHEA:24284]
Step 3 of 4: 4-hydroxy-tetrahydrodipicolinate synthase (EC 4.3.3.7). Genes: dapA (PAQU9191_02392, A0A1Y6KY69)
  L-aspartate 4-semialdehyde + pyruvate = (2S,4S)-4-hydroxy-2,3,4,5-tetrahydrodipicolinate + H2O + H(+) [RHEA:34171]
Step 4 of 4: 4-hydroxy-tetrahydrodipicolinate reductase (EC 1.17.1.8). Genes: dapB (PAQU9191_03046, A0A1B8HXA4)
  (S)-2,3,4,5-tetrahydrodipicolinate + NADP(+) + H2O = (2S,4S)-4-hydroxy-2,3,4,5-tetrahydrodipicolinate + NADPH + H(+) [RHEA:35331]
  (S)-2,3,4,5-tetrahydrodipicolinate + NAD(+) + H2O = (2S,4S)-4-hydroxy-2,3,4,5-tetrahydrodipicolinate + NADH + H(+) [RHEA:35323]

Sub-pathway: LL-2,6-diaminopimelate from (S)-tetrahydrodipicolinate (succinylase route)
Step 1 of 3: 2,3,4,5-tetrahydropyridine-2,6-dicarboxylate N-succinyltransferase (EC 2.3.1.117). Genes: dapD (PAQU9191_03446, A0A1B8I2P7)
  (S)-2,3,4,5-tetrahydrodipicolinate + succinyl-CoA + H2O = (S)-2-succinylamino-6-oxoheptanedioate + CoA [RHEA:17325]
Step 3 of 3: succinyl-diaminopimelate desuccinylase (EC 3.5.1.18). Genes: dapE (PAQU9191_00051, A0A1Y6KUT2)
  N-succinyl-(2S,6S)-2,6-diaminopimelate + H2O = (2S,6S)-2,6-diaminopimelate + succinate [RHEA:22608]

Sub-pathway: DL-2,6-diaminopimelate from LL-2,6-diaminopimelate
Step 1 of 1: diaminopimelate epimerase (EC 5.1.1.7). Genes: dapF (PAQU9191_03259, A0A1A6U5G0)
  (2S,6S)-2,6-diaminopimelate = meso-2,6-diaminopimelate [RHEA:15393]

Sub-pathway: L-lysine from DL-2,6-diaminopimelate
Step 1 of 1: diaminopimelate decarboxylase (EC 4.1.1.20). Genes: lysA (PAQU9191_03258, A0A1B8I3M5)
  meso-2,6-diaminopimelate + H(+) = L-lysine + CO2 [RHEA:15101]
